# Amino acid metabolism > degradation > aromatic amino acid > tyrosine > maleylacetoacetate isomerase

Organism: Tarenaya hassleriana
Source: MapMan bin assignment (PLAZA 5.0)

Genes assigned to this bin (1):
- THA.LOC104801774

Identifier: 4.2.8.4.3
Parent bin: Amino acid metabolism > degradation > aromatic amino acid > tyrosine
